Organism: Danio rerio

Inferred computationally, by protein orthology, from the curated human pathway; names of forms and residue numbers follow that pathway's proteins.

Steps:

Reaction 1: activation of factor IX (kallikrein catalyst)
Inputs: f9b(47-461) {L-gamma-carboxyglutamic acid at 86, L-gamma-carboxyglutamic acid at 82, L-gamma-carboxyglutamic acid at 79, L-gamma-carboxyglutamic acid at 76, L-gamma-carboxyglutamic acid at 73, L-gamma-carboxyglutamic acid at 72, L-gamma-carboxyglutamic acid at 67, L-gamma-carboxyglutamic acid at 66, L-gamma-carboxyglutamic acid at 63, L-gamma-carboxyglutamic acid at 61, L-gamma-carboxyglutamic acid at 54, L-gamma-carboxyglutamic acid at 53, (2S,3R)-3-hydroxyaspartic acid at 110}
Outputs: factor IXa + f9b(192-226)
Compartment: extracellular region
Catalyst: Plasma kallikrein, serine-type endopeptidase activity (EC 3.4.21.-)
Where:
  factor IXa = complex of f9b(47-191) {L-gamma-carboxyglutamic acid at 86, L-gamma-carboxyglutamic acid at 82, L-gamma-carboxyglutamic acid at 79, L-gamma-carboxyglutamic acid at 76, L-gamma-carboxyglutamic acid at 73, L-gamma-carboxyglutamic acid at 72, L-gamma-carboxyglutamic acid at 67, L-gamma-carboxyglutamic acid at 66, L-gamma-carboxyglutamic acid at 63, L-gamma-carboxyglutamic acid at 61, L-gamma-carboxyglutamic acid at 54, L-gamma-carboxyglutamic acid at 53, (2S,3R)-3-hydroxyaspartic acid at 110, L-cystine (cross-link) at 178}, f9b(227-461) {L-cystine (cross-link) at 335}
  Plasma kallikrein = complex of ovch1(20-390), ovch1(391-638)
PMID: 20004170, 33351111, 24759143, 659613, 30801944, 37068593, 33397811, 31971571, 37813198, 31766871, 20634381, 2248955
Follows, from another pathway: FIX is secreted

Members (2): f9b, ovch1

Pathway: FXIIa, PKa activate coagulation factors
Reactome R-DRE-9935598

Part of: Regulation of clotting cascade

PMID: 21821705, 23386129, 41026970, 26950760, 11171549, 26565070, 21297000, 24408325, 20634381, 40890099, 16514058, 18000168, 25339356, 33397811, 15351846, 36701760